# RNA processing > pre-mRNA splicing > U2-type-intron-specific major spliceosome > U4/U6 small nuclear ribonucleoprotein particle (snRNP)

Organism: Avicennia marina
Source: MapMan bin assignment (PLAZA 5.0)

RNA processing > pre-mRNA splicing > U2-type-intron-specific major spliceosome > U4/U6 small nuclear ribonucleoprotein particle (snRNP) > protein factor (PRPF3) (1):
- MSTRG.9004

RNA processing > pre-mRNA splicing > U2-type-intron-specific major spliceosome > U4/U6 small nuclear ribonucleoprotein particle (snRNP) > protein factor (PRPF4) (1):
- MSTRG.6401

RNA processing > pre-mRNA splicing > U2-type-intron-specific major spliceosome > U4/U6 small nuclear ribonucleoprotein particle (snRNP) > protein factor (PRPF31) (1):
MSTRG.7887

RNA processing > pre-mRNA splicing > U2-type-intron-specific major spliceosome > U4/U6 small nuclear ribonucleoprotein particle (snRNP) > protein factor (NHP2L1/SNU13) (4):
- MSTRG.12795
- MSTRG.140
- MSTRG.18022
- MSTRG.20938

Identifier: 16.2.1.3
Parent bin: RNA processing > pre-mRNA splicing > U2-type-intron-specific major spliceosome
Child terms with annotated genes: RNA processing > pre-mRNA splicing > U2-type-intron-specific major spliceosome > U4/U6 small nuclear ribonucleoprotein particle (snRNP) > protein factor (PRPF3) (1); RNA processing > pre-mRNA splicing > U2-type-intron-specific major spliceosome > U4/U6 small nuclear ribonucleoprotein particle (snRNP) > protein factor (PRPF4) (1); RNA processing > pre-mRNA splicing > U2-type-intron-specific major spliceosome > U4/U6 small nuclear ribonucleoprotein particle (snRNP) > protein factor (PRPF31) (1); RNA processing > pre-mRNA splicing > U2-type-intron-specific major spliceosome > U4/U6 small nuclear ribonucleoprotein particle (snRNP) > protein factor (NHP2L1/SNU13) (4)
